Membrane bioenergetics in Herbidospora sakaeratensis NBRC 102641
Subsystem of EMBL GEMs Herbidospora sakaeratensis NBRC 102641, a genome-scale metabolic model of Herbidospora sakaeratensis NBRC 102641. It holds 3 reactions and 3 genes.
The model file names no subsystems; reactions are grouped by the subsystem or pathway that their identifiers have in BiGG, VMH, KEGG or MetaCyc, so a group may be only a fragment of its pathway.

1. FMN reductase  NADPH dependent (FMNRy)
   FMN + H+ + NADPH → NADP+ + Flavin mononucleotide reduced  (cytosol)

2. NADH dehydrogenase  Menaquinone 7  no proton (NADH4)
   H+ + NADH + Menaquinone 7 → NAD+ + Menaquinol 7  (cytosol)
   Genes: WP_062330333.1

3. Nitrate reductase (NTR3B)
   2 H+ [cytosol] + Nitrate [cytosol] + Menaquinol 7 [cytosol] → H2O [cytosol] + Nitrite [cytosol] + 2 H+ [extracellular space] + Menaquinone 7 [cytosol]
   Genes: WP_062340292.1 and WP_083977243.1